Acetoin degradation in Streptomyces turgidiscabies Car8

Class: Ketone degradation. Proteins placed by automatic annotation (unreviewed entries).

Other members. Genes: STRTUCAR8_04822 (L7F6P1)
